ecModel_batch_improved (Yeast-Species-GEMs, ec_Lachancea_fermentati_GEM): Ubiquinone and other terpenoid-quinone biosynthesis
Organism: Lachancea fermentati
13 reactions and 11 genes.

1. 2-hexaprenyl-6-methoxyphenol monooxygenase (No1) (r_0022No1)
   2-hexaprenyl-6-methoxyphenol [mitochondrion] + oxygen [mitochondrion] + 5.6689e-06 prot_A0A1G4M7K3 [cytoplasm] + 5.6689e-06 prot_A0A1G4M9J8 [cytoplasm] + 5.6689e-06 prot_A0A1G4MCX0 [cytoplasm] + 5.6689e-06 prot_A0A1G4MES3 [cytoplasm] + 5.6689e-06 prot_A0A1G4MGY1 [cytoplasm] + 5.6689e-06 prot_A0A1G4MHI6 [cytoplasm] + 5.6689e-06 prot_A0A1G4MJP0 [cytoplasm] -> 2-hexaprenyl-6-methoxy-1,4-benzoquinone [mitochondrion] + H2O [mitochondrion]
   Genes: A0A1G4MJP0_LACFM and A0A1G4M9J8_LACFM and A0A1G4MGY1_LACFM and A0A1G4M7K3_LACFM and A0A1G4MHI6_LACFM and A0A1G4MCX0_LACFM and A0A1G4MES3_LACFM

2. 2-hexaprenyl-6-methoxy-1,4-benzoquinone methyltransferase (No1) (r_0021No1)
   2-hexaprenyl-6-methoxy-1,4-benzoquinone [mitochondrion] + S-adenosyl-L-methionine [mitochondrion] + 3.9683e-05 prot_A0A1G4M7K3 [cytoplasm] + 3.9683e-05 prot_A0A1G4M9J8 [cytoplasm] + 3.9683e-05 prot_A0A1G4MCX0 [cytoplasm] + 3.9683e-05 prot_A0A1G4MES3 [cytoplasm] + 3.9683e-05 prot_A0A1G4MGY1 [cytoplasm] + 3.9683e-05 prot_A0A1G4MHI6 [cytoplasm] + 3.9683e-05 prot_A0A1G4MJP0 [cytoplasm] -> 2-hexaprenyl-6-methoxy-3-methyl-1,4-benzoquinone [mitochondrion] + H+ [mitochondrion] + S-adenosyl-L-homocysteine [mitochondrion]
   Genes: A0A1G4MJP0_LACFM and A0A1G4M9J8_LACFM and A0A1G4MGY1_LACFM and A0A1G4M7K3_LACFM and A0A1G4MHI6_LACFM and A0A1G4MCX0_LACFM and A0A1G4MES3_LACFM

3. quinone oxidoreductase (No1) (r_0963No1)
   2-hexaprenyl-6-methoxy-3-methyl-1,4-benzoquinone [mitochondrion] + H+ [mitochondrion] + NADH [mitochondrion] + oxygen [mitochondrion] + 0.00020425 prot_A0A1G4M7K3 [cytoplasm] + 0.00020425 prot_A0A1G4M9J8 [cytoplasm] + 0.00020425 prot_A0A1G4MCX0 [cytoplasm] + 0.00020425 prot_A0A1G4MES3 [cytoplasm] + 0.00020425 prot_A0A1G4MGY1 [cytoplasm] + 0.00020425 prot_A0A1G4MHI6 [cytoplasm] + 0.00020425 prot_A0A1G4MJP0 [cytoplasm] -> 2-hexaprenyl-5-hydroxy-6-methoxy-3-methyl-1,4-benzoquinone [mitochondrion] + H2O [mitochondrion] + NAD [mitochondrion]
   Genes: A0A1G4MJP0_LACFM and A0A1G4M9J8_LACFM and A0A1G4MGY1_LACFM and A0A1G4M7K3_LACFM and A0A1G4MHI6_LACFM and A0A1G4MCX0_LACFM and A0A1G4MES3_LACFM

4. hexaprenyldihydroxybenzoate methyltransferase (No1) (r_0532No1)
   2-hexaprenyl-5-hydroxy-6-methoxy-3-methyl-1,4-benzoquinone [mitochondrion] + H+ [mitochondrion] + S-adenosyl-L-methionine [mitochondrion] + 3.9683e-05 prot_A0A1G4M7K3 [cytoplasm] + 3.9683e-05 prot_A0A1G4M9J8 [cytoplasm] + 3.9683e-05 prot_A0A1G4MCX0 [cytoplasm] + 3.9683e-05 prot_A0A1G4MES3 [cytoplasm] + 3.9683e-05 prot_A0A1G4MGY1 [cytoplasm] + 3.9683e-05 prot_A0A1G4MHI6 [cytoplasm] + 3.9683e-05 prot_A0A1G4MJP0 [cytoplasm] -> S-adenosyl-L-homocysteine [mitochondrion] + ubiquinol-6 [mitochondrion]
   Genes: A0A1G4MJP0_LACFM and A0A1G4M9J8_LACFM and A0A1G4MGY1_LACFM and A0A1G4M7K3_LACFM and A0A1G4MHI6_LACFM and A0A1G4MCX0_LACFM and A0A1G4MES3_LACFM

5. hydroxybenzoate octaprenyltransferase (No1) (r_0555No1)
   4-hydroxybenzoate [mitochondrion] + hexaprenyl diphosphate [mitochondrion] + 8.4175e-05 prot_A0A1G4M8U6 [cytoplasm] -> 3-hexaprenyl-4-hydroxybenzoic acid [mitochondrion] + diphosphate [mitochondrion]
   Genes: A0A1G4M8U6_LACFM

6. S-adenosyl-L-methionine:3-hexaprenyl-4,5-dihydroxylate O-methyltransferase (No1) (r_0985No1)
   3-hexaprenyl-4,5-dihydroxybenzoic acid [mitochondrion] + S-adenosyl-L-methionine [mitochondrion] + 3.9683e-05 prot_A0A1G4M7K3 [cytoplasm] + 3.9683e-05 prot_A0A1G4M9J8 [cytoplasm] + 3.9683e-05 prot_A0A1G4MCX0 [cytoplasm] + 3.9683e-05 prot_A0A1G4MES3 [cytoplasm] + 3.9683e-05 prot_A0A1G4MGY1 [cytoplasm] + 3.9683e-05 prot_A0A1G4MHI6 [cytoplasm] + 3.9683e-05 prot_A0A1G4MJP0 [cytoplasm] -> 3-hexaprenyl-4-hydroxy-5-methoxybenzoic acid [mitochondrion] + H+ [mitochondrion] + S-adenosyl-L-homocysteine [mitochondrion]
   Genes: A0A1G4MJP0_LACFM and A0A1G4M9J8_LACFM and A0A1G4MGY1_LACFM and A0A1G4M7K3_LACFM and A0A1G4MHI6_LACFM and A0A1G4MCX0_LACFM and A0A1G4MES3_LACFM

7. 2-aminoadipate transaminase (r_0018), EC 2.6.1.39, 2.6.1.57, 2.6.1.7
   2-oxoadipic acid + L-glutamate -> 2-oxoglutarate + L-2-aminoadipate  (cytoplasm)
   Genes: A0A1G4MKC8_LACFM or A0A1G4MG74_LACFM or A0A1G4MF37_LACFM

8. phenylalanine transaminase (r_0851), EC 2.6.1.39, 2.6.1.57
   2-oxoglutarate + L-phenylalanine -> keto-phenylpyruvate + L-glutamate  (cytoplasm)
   Genes: A0A1G4MG74_LACFM

9. phenylalanine transaminase (reversible) (r_0851_REV), EC 2.6.1.39, 2.6.1.57
   keto-phenylpyruvate + L-glutamate -> 2-oxoglutarate + L-phenylalanine  (cytoplasm)
   Genes: A0A1G4MG74_LACFM

10. tryptophan transaminase (r_1056), EC 2.6.1.39, 2.6.1.57
   2-oxoglutarate + L-tryptophan -> indole-3-pyruvate + L-glutamate  (cytoplasm)
   Genes: A0A1G4MG74_LACFM

11. tyrosine transaminase (r_1063), EC 2.6.1.39, 2.6.1.57
   3-(4-hydroxyphenyl)pyruvate + L-glutamate -> 2-oxoglutarate + L-tyrosine  (cytoplasm)
   Genes: A0A1G4MG74_LACFM

12. 2-aminoadipate transaminase (reversible) (r_0018_REV), EC 2.6.1.39, 2.6.1.57, 2.6.1.7
   2-oxoglutarate + L-2-aminoadipate -> 2-oxoadipic acid + L-glutamate  (cytoplasm)
   Genes: A0A1G4MKC8_LACFM or A0A1G4MG74_LACFM or A0A1G4MF37_LACFM

13. tyrosine transaminase (reversible) (r_1063_REV), EC 2.6.1.39, 2.6.1.57
   2-oxoglutarate + L-tyrosine -> 3-(4-hydroxyphenyl)pyruvate + L-glutamate  (cytoplasm)
   Genes: A0A1G4MG74_LACFM